Oxidative phosphorylation - Streptomyces gobiensis
KEGG pathway sgob00190
Organism: Streptomyces gobiensis (Prokaryotes > Bacteria > Actinomycetota > Streptomyces)
The steps and any description are KEGG's general ones. This genome's genes are matched to them by orthology.
Class: Metabolism > Energy metabolism

[Reactions]
* Succinate + Quinone => Fumarate + Hydroquinone. Quinone + Succinate <=> Hydroquinone + Fumarate (R02164, EC 1.3.5.1). Catalysed by succinate dehydrogenase flavoprotein subunit: sdhA (test1122_17025), test1122_18135; succinate dehydrogenase iron-sulfur subunit: test1122_17020, test1122_18130; succinate dehydrogenase cytochrome b subunit: sdhC (test1122_17035); succinate dehydrogenase membrane anchor subunit: test1122_17030.
* Ubiquinone + NADH + H+ => Ubiquinol + NAD+. Ubiquinone + NADH + H+ + 4 H+ <=> Ubiquinol + NAD+ + 4 H+ (R11945, EC 7.1.1.2). Catalysed by NADH-quinone oxidoreductase subunit A: test1122_15465, test1122_16015, test1122_19165; NADH-quinone oxidoreductase subunit B: test1122_15470, test1122_16020; NADH-quinone oxidoreductase subunit C: test1122_15475; NADH-quinone oxidoreductase subunit D: test1122_11075, test1122_15480; NADH-quinone oxidoreductase subunit E: nuoE (test1122_15485); NADH-quinone oxidoreductase subunit F: nuoF (test1122_15490); NADH-quinone oxidoreductase subunit G: test1122_15495; NADH-quinone oxidoreductase subunit H: nuoH (test1122_15500), test1122_16030, test1122_19175; NADH-quinone oxidoreductase subunit I: nuoI (test1122_15505), test1122_16035; NADH-quinone oxidoreductase subunit J: test1122_15510, test1122_16040, test1122_19180; NADH-quinone oxidoreductase subunit K: nuoK (test1122_15515), nuoK (test1122_16045); NADH-quinone oxidoreductase subunit L: nuoL (test1122_15520), test1122_16050, test1122_19190; NADH-quinone oxidoreductase subunit M: test1122_15525, test1122_16055, test1122_19195; NADH-quinone oxidoreductase subunit N: nuoN (test1122_15530), test1122_16060, test1122_19200; NAD(P)H-quinone oxidoreductase subunit 4L: nuoK (test1122_19185).

[Other genes on the map]
* test1122_08830: NAD(P)/FAD-dependent oxidoreductase [K03885; EC 1.6.5.9]
* test1122_14625: FAD-dependent oxidoreductase [K03885; EC 1.6.5.9]
* test1122_24745: NAD(P)/FAD-dependent oxidoreductase [K03885; EC 1.6.5.9]
* test1122_03795: Rieske (2Fe-2S) protein [K03890; EC 7.1.1.8]
* test1122_03790: cytochrome bc complex cytochrome b subunit [K03891; EC 7.1.1.8]
* test1122_03800: cytochrome c [K03889; EC 7.1.1.8]
* test1122_02600: heme o synthase [K02257; EC 2.5.1.141]
* test1122_03820: cytochrome c oxidase subunit 4 [K27109; EC 7.1.1.9]
* test1122_03805: heme-copper oxidase subunit III [K02276; EC 7.1.1.9]
* ctaD (test1122_01865): cytochrome c oxidase subunit I [K02274; EC 7.1.1.9]
* ctaD (test1122_03825): cytochrome c oxidase subunit I [K02274; EC 7.1.1.9]
* coxB (test1122_03830): cytochrome c oxidase subunit II [K02275; EC 7.1.1.9]
* test1122_02615: COX15/CtaA family protein [K02259; EC 1.17.99.9]
* test1122_12805: cytochrome ubiquinol oxidase subunit I [K00425; EC 7.1.1.7]
* cydB (test1122_12800): cytochrome d ubiquinol oxidase subunit II [K00426; EC 7.1.1.7]
* atpA (test1122_19355): F0F1 ATP synthase subunit alpha [K02111; EC 7.1.2.2, 7.2.2.1]
* atpD (test1122_19365): F0F1 ATP synthase subunit beta [K02112; EC 7.1.2.2, 7.2.2.1]
* test1122_19360: F0F1 ATP synthase subunit gamma [K02115]
* test1122_19350: F0F1 ATP synthase subunit delta [K02113]
* test1122_19370: F0F1 ATP synthase subunit epsilon [K02114]
* atpB (test1122_19335): F0F1 ATP synthase subunit A [K02108]
* test1122_19345: F0F1 ATP synthase subunit B [K02109]
* atpE (test1122_19340): ATP synthase F0 subunit C [K02110]
* test1122_11160: inorganic diphosphatase [K01507; EC 3.6.1.1]
* test1122_10720: RNA degradosome polyphosphate kinase [K00937; EC 2.7.4.1]

[Modules complete in this genome]
* NADH:quinone oxidoreductase, prokaryotes (M00144)
* Succinate dehydrogenase, prokaryotes (M00149)
* Cytochrome bc1 complex respiratory unit (M00151)
* Cytochrome c oxidase, prokaryotes (M00155)
* F-type ATPase, prokaryotes and chloroplasts (M00157)
